A KEGG organism pathway
Organism: Candidatus Arsenophonus lipoptenae (Prokaryotes > Bacteria > Enterobacteria > Arsenophonus)
The steps and any description are KEGG's general ones. This genome's genes are matched to them by orthology.
Only part of this genome's gene assignments is listed here.

## Reactions
D-Glucose 1-phosphate <=> D-Glucose 6-phosphate (R08639, EC 5.4.2.2). Catalysed by phosphoglucomutase: pgm (AUT07_00458).
1D-myo-Inositol 3-phosphate => myo-Inositol. 1D-myo-Inositol 3-phosphate + H2O <=> myo-Inositol + Orthophosphate (R01187, EC 3.1.3.25). Catalysed by myo-inositol-1(or 4)-monophosphatase: suhB (AUT07_00118).

The pathway described above: Streptomycin biosynthesis - Candidatus Arsenophonus lipoptenae
KEGG pathway asy00521
Class: Metabolism > Biosynthesis of other secondary metabolites
